Pathway: Sphingolipid metabolism - Cellulomonas wangsupingiae
KEGG pathway cwn00600
Organism: Cellulomonas wangsupingiae (Prokaryotes > Bacteria > Actinomycetota > Cellulomonas)
The steps and any description are KEGG's general ones. This genome's genes are matched to them by orthology.
Class: Metabolism > Lipid metabolism

Reactions
- Sphingosine 1-phosphate => Ethanolamine phosphate. Sphingosine 1-phosphate <=> Ethanolamine phosphate + Hexadecenal (R06516, EC 4.1.2.27). Catalysed by sphinganine-1-phosphate aldolase: NP075_06370.
- Sphinganine 1-phosphate => Ethanolamine phosphate. Sphinganine 1-phosphate <=> Ethanolamine phosphate + Hexadecanal (R02464, EC 4.1.2.27). Catalysed by sphinganine-1-phosphate aldolase: NP075_06370.
- Digalactosylceramide => Galactosylceramide. Digalactosylceramide + H2O <=> Galactosylceramide + D-Galactose (R04019, EC 3.2.1.22). Catalysed by alpha-galactosidase: NP075_08635; alpha-galactosidase: NP075_02425, NP075_05610.
- Gangliotriaosylceramide-II3 sulfate => Lactosylceramide sulfate. Gangliotriaosylceramide-II3 sulfate + H2O <=> Lactosylceramide sulfate + N-Acetyl-D-galactosamine (R12963, EC 3.2.1.52). Catalysed by hexosaminidase: NP075_04375.
- Globoside => alpha-D-Galactosyl-(1->4)-beta-D-galactosyl-(1->4)-beta-D-glucosyl-(1<->1)-ceramide. alpha-D-Galactosyl-(1->4)-beta-D-galactosyl-(1->4)-beta-D-glucosyl-(1<->1)-ceramide + N-Acetyl-D-galactosamine <=> Globoside + H2O (R04184, EC 3.2.1.52). Catalysed by hexosaminidase: NP075_04375.
- alpha-D-Galactosyl-(1->4)-beta-D-galactosyl-(1->4)-beta-D-glucosyl-(1<->1)-ceramide => Lactosylceramide. alpha-D-Galactosyl-(1->4)-beta-D-galactosyl-(1->4)-beta-D-glucosyl-(1<->1)-ceramide + H2O <=> D-Galactose + Lactosylceramide (R03618, EC 3.2.1.22). Catalysed by alpha-galactosidase: NP075_08635; alpha-galactosidase: NP075_02425, NP075_05610.
- N-Acetyl-D-galactosaminyl-(N-acetylneuraminyl)-D-galactosyl-D-glucosylceramide => GM3. N-Acetyl-D-galactosaminyl-(N-acetylneuraminyl)-D-galactosyl-D-glucosylceramide + H2O <=> GM3 + N-Acetyl-D-galactosamine (R04586, EC 3.2.1.52). Catalysed by hexosaminidase: NP075_04375.
- GA2 => Lactosylceramide. GA2 + H2O <=> Lactosylceramide + N-Acetyl-D-galactosamine (R03492, EC 3.2.1.52). Catalysed by hexosaminidase: NP075_04375.
